FAD biosynthesis in Bifidobacterium scardovii

Class: Cofactor biosynthesis. Proteins placed by automatic annotation (unreviewed entries).

Sub-pathway: FAD from FMN
Step 1 of 1: FAD synthase (EC 2.7.7.2); riboflavin kinase (EC 2.7.1.26). Genes: BSCA_1189 (A0A087DK42)
  FMN + ATP + H(+) = FAD + diphosphate [RHEA:17237]
  riboflavin + ATP = FMN + ADP + H(+) [RHEA:14357]
